Oxidative phosphorylation in Marmota marmota marmota

Class: Energy metabolism. Proteins placed by automatic annotation (unreviewed entries).

Other members. Genes: ENSMMMG00000000392.1 (A0A8C5YK05), COX5A (A0A8C5YQM4), LOC107146984 (A0A8C5YR47), COX7C (A0A8C5Z405), COX8A (A0A8C5Z6P0), ENSMMMG00000011650.1 (A0A8C5ZD02), COX4I1 (A0A8C5ZDR2), ENSMMMG00000012407.1 (A0A8C5ZF17), LOC107159289 (A0A8C5ZHT7), COX7B2 (A0A8C6A0A8), COX6A1 (A0A8C6A719), LOC107157121 (A0A8C6EQH7), ENSMMMG00000014709.1 (A0A8C6EUS3), COX6C (A0A8C6EV29)
